Pathway: Two-component system - Haloterrigena turkmenica
KEGG pathway htu02020
Organism: Haloterrigena turkmenica (Prokaryotes > Archaea > Methanobacteriota > Haloterrigena)
The steps and any description are KEGG's general ones. This genome's genes are matched to them by orthology.
Class: Environmental Information Processing > Signal transduction

Two-component signal transduction systems enable bacteria to sense, respond, and adapt to changes in their environment or in their intracellular state. Each two-component system consists of a sensor protein-histidine kinase (HK) and a response regulator (RR). In the prototypical two-component pathway, the sensor HK phosphorylates its own conserved His residue in response to a signal(s) in the environment. Subsequently, the phosphoryl group of HK is transferred onto a specific Asp residue on the RR. The activated RR can then effect changes in cellular physiology, often by regulating gene expression. Two-component pathways thus often enable cells to sense and respond to stimuli by inducing changes in transcription.

Interactions and regulation (reference wiring, genes placed by orthology):
* Key: -> activation, -| inhibition, => induced expression, =| repressed expression, --- binding, -+- dissociation, ..> indirect effect, -/- lost interaction, ... state change.
* the complex of Htur_0958 [cheA] + Htur_3334 [mcp]/Htur_4426 [mcp]/Htur_3664 [mcp] + Htur_0961 [cheW]/Htur_0962 [cheW] -> Htur_0960 [cheY]; Htur_0959 [cheB] (phosphorylation)
* Htur_0959 [cheB] -| Htur_3334 [mcp]/Htur_4426 [mcp]/Htur_3664 [mcp] (demethylation)
* Htur_0954 [cheR] -> Htur_3334 [mcp]/Htur_4426 [mcp]/Htur_3664 [mcp] (methylation)

Genes:
* Htur_1051: Alkaline phosphatase D-related protein [K01113; EC 3.1.3.1]
* Htur_2478: phosphate binding protein [K02040]
* Htur_3447: phosphate binding protein [K02040]
* Htur_2023: peptidase S1 and S6 chymotrypsin/Hap [K04771; EC 3.4.21.107]
* Htur_2644: peptidase S1 and S6 chymotrypsin/Hap [K04771; EC 3.4.21.107]
* Htur_0739: peptidase S1 and S6 chymotrypsin/Hap [K04771; EC 3.4.21.107]
* Htur_0830: protein of unknown function DUF112 transmembrane [K07793]
* Htur_0826: conserved hypothetical protein [K07795]
* Htur_2093: hypothetical protein [K02259; EC 1.17.99.9]
* Htur_4097: Beta-fructofuranosidase [K00692; EC 2.4.1.10]
* Htur_2098: peptidase S8 and S53 subtilisin kexin sedolisin [K20486; EC 3.4.21.-]
* Htur_1154: Citrate (pro-3S)-lyase [K01644; EC 4.1.3.34]
* Htur_1891: triphosphoribosyl-dephospho-CoA protein [K05966; EC 2.4.2.52]
* Htur_1649: molybdopterin oxidoreductase [K00370; EC 1.7.5.1, 1.7.99.-]
* Htur_1650: Selenate reductase [K00371; EC 1.7.5.1, 1.7.99.-]
* Htur_5189: glutamine synthetase, type I [K01915; EC 6.3.1.2]
* Htur_3015: glutamine synthetase, type I [K01915; EC 6.3.1.2]
* Htur_1711: Propanoyl-CoA C-acyltransferase [K00626; EC 2.3.1.9]
* Htur_5165: acetyl-CoA acetyltransferase [K00626; EC 2.3.1.9]
* Htur_3786: acetyl-CoA acetyltransferase [K00626; EC 2.3.1.9]
* Htur_1926: Propanoyl-CoA C-acyltransferase [K00626; EC 2.3.1.9]
* Htur_4421: Thiolase [K00626; EC 2.3.1.9]
* Htur_0896: Thiolase [K00626; EC 2.3.1.9]
* Htur_4195: Thiolase [K00626; EC 2.3.1.9]
* Htur_3781: Propanoyl-CoA C-acyltransferase [K00626; EC 2.3.1.9]
* Htur_2242: Propanoyl-CoA C-acyltransferase [K00626; EC 2.3.1.9]
* Htur_1277: Propanoyl-CoA C-acyltransferase [K00626; EC 2.3.1.9]
* Htur_2721: Propanoyl-CoA C-acyltransferase [K00626; EC 2.3.1.9]
* Htur_0954: MCP methyltransferase, CheR-type [K00575; EC 2.1.1.80]
* Htur_3334: methyl-accepting chemotaxis sensory transducer [K03406]
* Htur_4426: methyl-accepting chemotaxis sensory transducer [K03406]
* Htur_3664: methyl-accepting chemotaxis sensory transducer [K03406]
* Htur_0961: CheW protein [K03408]
* Htur_0962: CheW protein [K03408]
* Htur_0958: CheA signal transduction histidine kinase [K03407; EC 2.7.13.3]
* Htur_0960: response regulator receiver protein [K03413]
* Htur_0959: response regulator receiver modulated CheB methylesterase [K03412; EC 3.1.1.61, 3.5.1.44]
* Htur_1083: GAF sensor signal transduction histidine kinase [K11354; EC 2.7.13.3]
* Htur_2998: integral membrane sensor signal transduction histidine kinase [K11354; EC 2.7.13.3]
* Htur_2774: multi-sensor signal transduction histidine kinase [K11354; EC 2.7.13.3]
* Htur_4329: multi-sensor signal transduction histidine kinase [K11354; EC 2.7.13.3]
* Htur_1725: integral membrane sensor signal transduction histidine kinase [K11354; EC 2.7.13.3]
* Htur_0270: PAS/PAC sensor signal transduction histidine kinase [K11354; EC 2.7.13.3]
* Htur_1021: multi-sensor signal transduction histidine kinase [K11354; EC 2.7.13.3]
* Htur_4570: cytochrome bd ubiquinol oxidase subunit I [K00425; EC 7.1.1.7]
* Htur_4571: cytochrome d ubiquinol oxidase, subunit II [K00426; EC 7.1.1.7]
* Htur_5182: nucleotide sugar dehydrogenase [K02472; EC 1.1.1.336]
* Htur_3049: Pectinesterase [K01051; EC 3.1.1.11]
* Htur_4438: Pectinesterase [K01051; EC 3.1.1.11]
* Htur_2510: Carbohydrate-binding family 9 [K01179; EC 3.2.1.4]
